Pathway: Riboflavin metabolism - Entomomonas asaccharolytica
KEGG pathway eaz00740
Organism: Entomomonas asaccharolytica (Prokaryotes > Bacteria > other Gammaproteobacteria > Entomomonas)
Derived from the reference map by orthology, which does not show that the pathway is active here.
Class: Metabolism > Metabolism of cofactors and vitamins

[Riboflavin biosynthesis, plants and bacteria, GTP => riboflavin/FMN/FAD (module M00125, partly present)]
Step 1: GTP => 2,5-Diamino-6-(5-phospho-D-ribosylamino)pyrimidin-4(3H)-one. GTP + 4 H2O <=> Formate + 2,5-Diamino-6-(5-phospho-D-ribosylamino)pyrimidin-4(3H)-one + 2 Orthophosphate (R00425, EC 3.5.4.25). Catalysed by GTP cyclohydrolase II: ribA (JHT90_14440); 3,4-dihydroxy 2-butanone 4-phosphate synthase / GTP cyclohydrolase II: ribB (JHT90_12515).
Step 2: 2,5-Diamino-6-(5-phospho-D-ribosylamino)pyrimidin-4(3H)-one => 5-Amino-6-(5'-phosphoribosylamino)uracil. 2,5-Diamino-6-(5-phospho-D-ribosylamino)pyrimidin-4(3H)-one + H2O <=> 5-Amino-6-(5'-phosphoribosylamino)uracil + Ammonia (R03459, EC 3.5.4.26). Catalysed by diaminohydroxyphosphoribosylaminopyrimidine deaminase / 5-amino-6-(5-phosphoribosylamino)uracil reductase: ribD (JHT90_03410).
Step 3: 5-Amino-6-(5'-phosphoribosylamino)uracil => 5-Amino-6-(5'-phospho-D-ribitylamino)uracil. 5-Amino-6-(5'-phospho-D-ribitylamino)uracil + NADP+ <=> 5-Amino-6-(5'-phosphoribosylamino)uracil + NADPH + H+ (R03458, EC 1.1.1.193). Catalysed by diaminohydroxyphosphoribosylaminopyrimidine deaminase / 5-amino-6-(5-phosphoribosylamino)uracil reductase: ribD.
Step 4: 5-Amino-6-(5'-phospho-D-ribitylamino)uracil => 5-Amino-6-(1-D-ribitylamino)uracil. Reaction R07280. No gene is listed for this step.
Step 5: New starting compound: D-Ribulose 5-phosphate => L-3,4-Dihydroxybutan-2-one 4-phosphate. D-Ribulose 5-phosphate <=> L-3,4-Dihydroxybutan-2-one 4-phosphate + Formate (R07281, EC 4.1.99.12). Catalysed by 3,4-dihydroxy 2-butanone 4-phosphate synthase: ribB (JHT90_00880); 3,4-dihydroxy 2-butanone 4-phosphate synthase / GTP cyclohydrolase II: ribB.
Step 6: 5-Amino-6-(1-D-ribitylamino)uracil + L-3,4-Dihydroxybutan-2-one 4-phosphate => 6,7-Dimethyl-8-(D-ribityl)lumazine. 5-Amino-6-(1-D-ribitylamino)uracil + L-3,4-Dihydroxybutan-2-one 4-phosphate <=> 6,7-Dimethyl-8-(D-ribityl)lumazine + 2 H2O + Orthophosphate (R04457, EC 2.5.1.78). Catalysed by 6,7-dimethyl-8-ribityllumazine synthase: ribE (JHT90_12510).
Step 7: 6,7-Dimethyl-8-(D-ribityl)lumazine => Riboflavin. 2 6,7-Dimethyl-8-(D-ribityl)lumazine <=> Riboflavin + 5-Amino-6-(1-D-ribitylamino)uracil (R00066, EC 2.5.1.9). Catalysed by riboflavin synthase: JHT90_09220.
Step 8: Riboflavin => FMN. ATP + Riboflavin <=> ADP + FMN (R00549, EC 2.7.1.26). Catalysed by riboflavin kinase / FMN adenylyltransferase: ribF (JHT90_12795).
Step 9: FMN => FAD. ATP + FMN <=> Diphosphate + FAD (R00161, EC 2.7.7.2). Catalysed by riboflavin kinase / FMN adenylyltransferase: ribF.

[Further reactions]
- FMN => Reduced FMN. Reduced FMN + NAD+ <=> FMN + NADH + H+ (R05705, EC 1.5.1.36). Catalysed by flavin reductase (NADH): hpaC (JHT90_12475).
- Dimethylallyl phosphate + Reduced FMN => Prenylated FMNH2. Dimethylallyl phosphate + Reduced FMN <=> Prenylated FMNH2 + Orthophosphate (R11225, EC 2.5.1.129). Catalysed by flavin prenyltransferase: JHT90_14590.
- FMN => Reduced FMN. Reduced FMN + NADP+ <=> FMN + NADPH + H+ (R05706, EC 1.5.1.38). Catalysed by FMN reductase: ssuE (JHT90_07260).
- Riboflavin => Reduced riboflavin. Reduced riboflavin + NAD+ <=> Riboflavin + NADH + H+ (R09750, EC 1.5.1.36). Catalysed by flavin reductase (NADH): hpaC.
- FAD => FADH2. FADH2 + NAD+ <=> FAD + NADH + H+ (R09748, EC 1.5.1.36). Catalysed by flavin reductase (NADH): hpaC.
- Dimethylallyl diphosphate => Dimethylallyl phosphate. Dimethylallyl diphosphate + H2O <=> Dimethylallyl phosphate + Orthophosphate (R12896, EC 3.6.1.-). Catalysed by ADP-ribose diphosphatase: JHT90_14585.
